Inorganic Ion Transport and Metabolism in Alcanivorax dieselolei B5
Subsystem of EMBL GEMs Alcanivorax dieselolei B5, a genome-scale metabolic model of Alcanivorax dieselolei B5. It holds 39 reactions and 38 genes.
The model file names no subsystems; reactions are grouped by the subsystem or pathway that their identifiers have in BiGG, VMH, KEGG or MetaCyc, so a group may be only a fragment of its pathway.

1. Arsenate reductase, EC 1.20.4.1
   Arsenate + 2 Reduced glutathione → Arsenite + Oxidized glutathione + H2O  (cytosol)
   Genes: WP_014994222.1

2. Calcium / sodium antiporter (1:1)
   Calcium [cytosol] + Sodium [periplasm] ⇌ Sodium [cytosol] + Calcium [periplasm]
   Genes: WP_014992606.1 or WP_014995898.1

3. Chloride transport out via proton antiport (2:1) (periplasm)
   H+ [cytosol] + 2 Chloride [periplasm] → 2 Chloride [cytosol] + H+ [periplasm]
   Genes: WP_014996137.1

4. Cuprous Oxidase (Cu+1), EC 1.16.3
   4 Cu+ + 4 H+ + O2 → 4 Cu2+ + 2 H2O  (periplasm)
   Genes: WP_014996415.1

5. Copper transport in via permease (no H+)
   Cu2+ [periplasm] → Cu2+ [cytosol]

6. FMNH2-dependent monooxygenase (methanesulfonate), EC 1.14.14.5
   Reduced FMN + Methanesulfonate + O2 → Formaldehyde + FMN + H+ + H2O + Sulfite  (cytosol)

7. FMNH2-dependent monooxygenase (sulfoacetate)
   Reduced FMN + O2 + Sulfoacetate → FMN + Glyoxylate + H+ + H2O + Sulfite  (cytosol)

8. Enterochelin transport (secretion periplasm)
   Enterochelin [periplasm] + H+ [periplasm] → H+ [cytosol] + Enterochelin [extracellular space]
   Genes: WP_014993027.1 or WP_081586825.1

9. Ferrioxamine Fe III reduction and offloading
   Reduced riboflavin + 2 Ferrioxamine-B-fe → 2 Fe2+ + 2 H+ + Riboflavin + 2 Ferrioxamine-B  (cytosol)

10. Iron (Fe+2) transport out via proton antiport (periplasm)
   Fe2+ [cytosol] + H+ [periplasm] → H+ [cytosol] + Fe2+ [periplasm]
   Genes: WP_014994297.1

11. Iron (II) transport via ABC system (periplasm)
   ATP [cytosol] + H2O [cytosol] + Fe2+ [periplasm] → ADP [cytosol] + Fe2+ [cytosol] + H+ [cytosol] + Phosphate [cytosol]
   Genes: WP_014993646.1

12. Ferroxidase, EC 1.16.3.1
   4 Fe2+ + 4 H+ + O2 → 4 Fe3+ + 2 H2O  (periplasm)
   Genes: WP_014996415.1

13. Iron (III) transport via ABC system (periplasm to cytoplasm), EC 3.6.3.30
   ATP [cytosol] + H2O [cytosol] + Fe3+ [periplasm] → ADP [cytosol] + Fe3+ [cytosol] + H+ [cytosol] + Phosphate [cytosol]
   Genes: WP_014992656.1 and WP_014992657.1 and WP_014993178.1

14. Magnesium (+2) transport in via diffusion
   Magnesium [periplasm] → Magnesium [cytosol]
   Genes: WP_014994615.1

15. Molybdate transport via ABC system (periplasm), EC 3.6.3.29
   ATP [cytosol] + H2O [cytosol] + Molybdate [periplasm] → ADP [cytosol] + H+ [cytosol] + Molybdate [cytosol] + Phosphate [cytosol]
   Genes: (WP_014993465.1 and WP_014993466.1 and WP_014993467.1) or (WP_014993465.1 and WP_014993466.1 and WP_014993467.1 and WP_014993468.1)

16. Sodium transport out via proton antiport (cytoplasm to periplasm)
   Sodium [cytosol] + H+ [periplasm] → H+ [cytosol] + Sodium [periplasm]
   Genes: WP_014994681.1 or WP_014994741.1 or WP_014996739.1

17. Ammonia reversible transport (periplasm)
   Ammonium [periplasm] ⇌ Ammonium [cytosol]
   Genes: WP_041717468.1 (can also be spontaneous)

18. Nitrate transport in via nitrite antiport (periplasm)
   Nitrite [cytosol] + Nitrate [periplasm] → Nitrate [cytosol] + Nitrite [periplasm]
   Genes: WP_014995392.1

19. NO transport (diffusion)
   Nitric oxide [periplasm] ⇌ Nitric oxide [cytosol]
   Genes: none (spontaneous)

20. O2 transport via diffusion (periplasm)
   O2 [periplasm] ⇌ O2 [cytosol]
   Genes: none (spontaneous)

21. Salmochelin S4 Fe III transport via ABC system periplasm
   ATP [cytosol] + H2O [cytosol] + Salmochelin-S4-Fe-III [periplasm] → ADP [cytosol] + H+ [cytosol] + Phosphate [cytosol] + Salmochelin-S4-Fe-III [cytosol]

22. Salmochelin S4 Fe III reduction Fe III unloading
   Reduced riboflavin + 2 Salmochelin-S4-Fe-III → 2 Fe2+ + 2 H+ + Riboflavin + 2 Salmochelin-S4  (cytosol)

23. Salmochelin S4 transport secretion periplasm
   H+ [periplasm] + Salmochelin-S4 [periplasm] → H+ [cytosol] + Salmochelin-S4 [extracellular space]

24. Sulfate transport in via proton symport (periplasm to cytoplasm)
   H+ [periplasm] + Sulfate [periplasm] → H+ [cytosol] + Sulfate [cytosol]
   Genes: WP_041717126.1

25. Sulfate transport via ABC system (periplasm), EC 3.6.3.25
   ATP [cytosol] + H2O [cytosol] + Sulfate [periplasm] → ADP [cytosol] + H+ [cytosol] + Phosphate [cytosol] + Sulfate [cytosol]
   Genes: (WP_014993465.1 and WP_014993466.1 and WP_014993467.1) or (WP_014993465.1 and WP_014993466.1 and WP_014993467.1 and WP_014993468.1)

26. Thiosulfate transport via ABC system (periplasm), EC 3.6.3.25
   ATP [cytosol] + H2O [cytosol] + Thiosulfate [periplasm] → ADP [cytosol] + H+ [cytosol] + Phosphate [cytosol] + Thiosulfate [cytosol]
   Genes: (WP_014993465.1 and WP_014993466.1 and WP_014993467.1) or (WP_014993465.1 and WP_014993466.1 and WP_014993467.1 and WP_014993468.1)

27. Cadmium (Cd+2) transport out via proton antiport (periplasm)
   Cadmium [cytosol] + H+ [periplasm] → H+ [cytosol] + Cadmium [periplasm]
   Genes: WP_014994297.1 or WP_014996390.1

28. Cadmium (+2) transport in via permease (no H+)
   Cadmium [periplasm] → Cadmium [cytosol]

29. Cobalt (Co+2) transport out via proton antiport (periplasm)
   Co2+ [cytosol] + H+ [periplasm] → H+ [cytosol] + Co2+ [periplasm]
   Genes: WP_014994297.1 or WP_014996390.1

30. Cobalt transport in via permease (no H+)
   Co2+ [periplasm] → Co2+ [cytosol]
   Genes: WP_014994615.1

31. Potassium ABC transporter (periplasm), EC 3.6.3.12
   ATP [cytosol] + H2O [cytosol] + Potassium [periplasm] → ADP [cytosol] + H+ [cytosol] + Potassium [cytosol] + Phosphate [cytosol]
   Genes: WP_014994838.1 and WP_014994839.1 and WP_014994840.1

32. Potassium transport out via proton antiport (periplasm)
   Potassium [cytosol] + H+ [periplasm] → H+ [cytosol] + Potassium [periplasm]
   Genes: WP_014992399.1 or WP_014994741.1 or WP_014995611.1

33. Potassium transport in via proton symport (periplasm)
   H+ [periplasm] + Potassium [periplasm] → H+ [cytosol] + Potassium [cytosol]
   Genes: WP_014992484.1 or (WP_014992483.1 and WP_014992484.1)

34. Manganese (Mn+2) transport out via proton antiport (periplasm)
   Mn2+ [cytosol] + H+ [periplasm] → H+ [cytosol] + Mn2+ [periplasm]
   Genes: WP_014994297.1 or WP_014996390.1

35. Manganese Mn2 transport via ABC system periplasm, EC 3.6.3.35
   ATP [cytosol] + H2O [cytosol] + Mn2+ [periplasm] → ADP [cytosol] + H+ [cytosol] + Mn2+ [cytosol] + Phosphate [cytosol]
   Genes: WP_014993746.1 and WP_014993747.1 and WP_014993748.1 and WP_014993749.1

36. Nickle (Ni+2) transport out via proton antiport (periplasm)
   Nickel [cytosol] + H+ [periplasm] → H+ [cytosol] + Nickel [periplasm]
   Genes: WP_014994297.1 or WP_014996390.1

37. Nickel (+2) transport in via permease (no H+)
   Nickel [periplasm] → Nickel [cytosol]
   Genes: WP_014994615.1

38. Zinc (Zn+2) transport out via proton antiport (periplasm)
   Zinc [cytosol] + H+ [periplasm] → H+ [cytosol] + Zinc [periplasm]
   Genes: WP_014994297.1 or WP_014996390.1

39. Zinc (Zn+2) transport via ABC system (periplasm), EC 3.6.3.5
   ATP [cytosol] + H2O [cytosol] + Zinc [periplasm] → ADP [cytosol] + H+ [cytosol] + Phosphate [cytosol] + Zinc [cytosol]
   Genes: WP_014996644.1 and WP_014996645.1 and WP_014996646.1